N-acetylneuraminate degradation in Fastidiosipila sanguinis

Class: Amino-sugar metabolism. Proteins placed by automatic annotation (unreviewed entries).

Sub-pathway: D-fructose 6-phosphate from N-acetylneuraminate
Step 3 of 5: N-acylglucosamine-6-phosphate 2-epimerase (EC 5.1.3.9). Genes: nanE (C5Q98_03270, A0A2S0KMT6)
  an N-acyl-D-glucosamine 6-phosphate = an N-acyl-D-mannosamine 6-phosphate [RHEA:23932]
Step 5 of 5: glucosamine-6-phosphate deaminase (EC 3.5.99.6). Genes: nagB (C5Q98_01920, A0A2S0KM01)
  alpha-D-glucosamine 6-phosphate + H2O = beta-D-fructose 6-phosphate + NH4(+) [RHEA:12172]
